DNA damage response > mismatch repair (MMR)
Glycine max, MapMan bin assignment (MapMan store resource 533)

Identifier: 14.7
Parent bin: DNA damage response
Child terms with annotated genes: DNA damage response > mismatch repair (MMR) > MSH2-x mismatch repair heterodimer components (5); DNA damage response > mismatch repair (MMR) > MLH1-PMS1 heterodimer (3)

DNA damage response > mismatch repair (MMR) > MSH2-x mismatch repair heterodimer components (5):
LOC100776965, LOC100789883, LOC100792272, LOC100811104, LOC100818859

DNA damage response > mismatch repair (MMR) > MLH1-PMS1 heterodimer (3):
LOC100794788 LOC100802535 LOC100793891
